# Protein homeostasis > protein quality control > ribosome-associated chaperone activities > NAC chaperone heterodimer > subunit beta

Organism: Arabidopsis thaliana
Source: MapMan bin assignment (MapMan store resource 532)

Genes assigned to this bin (2):
- AT1G73230 (Nascent polypeptide-associated complex NAC)
- BTF3 (basic transcription factor 3)

Identifier: 19.1.2.1.2
Parent bin: Protein homeostasis > protein quality control > ribosome-associated chaperone activities > NAC chaperone heterodimer
